A KEGG organism pathway
Organism: Nocardia huaxiensis (Prokaryotes > Bacteria > Actinomycetota > Nocardia)
Derived from the reference map by orthology, which does not show that the pathway is active here.

## Reactions
* Dolichyl phosphate D-mannose + [Protein]-L-serine => (Man)1 (Ser/Thr)1. Dolichyl phosphate D-mannose + [Protein]-L-serine <=> Dolichyl phosphate + G13027 (R07620, EC 2.4.1.109). Catalysed by dolichyl-phosphate-mannose-protein mannosyltransferase: H0264_10020.

The pathway described above: Mannose type O-glycan biosynthesis - Nocardia huaxiensis
KEGG pathway nhu00515
Class: Metabolism > Glycan biosynthesis and metabolism
